D-ribose degradation in Salinisphaera japonica YTM-1

Class: Carbohydrate metabolism. Proteins placed by automatic annotation (unreviewed entries).

Sub-pathway: D-ribose 5-phosphate from beta-D-ribopyranose
Step 2 of 2: ribokinase (EC 2.7.1.15). Genes: rbsK (SAJA_03600, A0A423PZM7)
  D-ribose + ATP = D-ribose 5-phosphate + ADP + H(+) [RHEA:13697]
